LPS lipid A biosynthesis in Campylobacter ureolyticus ACS-301-V-Sch3b

Class: Bacterial outer membrane biogenesis. Proteins placed by automatic annotation (unreviewed entries).

Member: UDP-N-acetylglucosamine diphosphorylase (EC 2.7.7.23); glucosamine-1-phosphate N-acetyltransferase (EC 2.3.1.157). Genes: glmU (HMPREF9309_01051, S3XTY5)
  N-acetyl-alpha-D-glucosamine 1-phosphate + UTP + H(+) = UDP-N-acetyl-alpha-D-glucosamine + diphosphate [RHEA:13509]
  alpha-D-glucosamine 1-phosphate + acetyl-CoA = N-acetyl-alpha-D-glucosamine 1-phosphate + CoA + H(+) [RHEA:13725]
Member: UDP-3-O-(3-hydroxymyristoyl)glucosamine N-acyltransferase (EC 2.3.1.191). Genes: lpxD (HMPREF9309_01229, S3XAX0)
  a UDP-3-O-[(3R)-3-hydroxyacyl]-alpha-D-glucosamine + a (3R)-hydroxyacyl-[ACP] = a UDP-2-N,3-O-bis[(3R)-3-hydroxyacyl]-alpha-D-glucosamine + holo-[ACP] + H(+) [RHEA:53836]
